Anaplerotic Reactions in Flavobacterium crassostreae LPB0076
Subsystem of EMBL GEMs Flavobacterium crassostreae LPB0076, a genome-scale metabolic model of Flavobacterium crassostreae LPB0076. It holds 6 reactions and 7 genes.
The model file names no subsystems; reactions are grouped by the subsystem or pathway that their identifiers have in BiGG, VMH, KEGG or MetaCyc, so a group may be only a fragment of its pathway.

1. Malate synthase (MALS), EC 2.3.3.9
   Acetyl-CoA + Glyoxylate + H2O → Coenzyme A + H+ + L-Malate  (cytosol)

2. Malic enzyme (NADP) (ME2), EC 1.1.1.40
   L-Malate + Nicotinamide adenine dinucleotide phosphate → CO2 + Nicotinamide adenine dinucleotide phosphate - reduced + Pyruvate  (cytosol)
   Genes: WP_066335871.1

3. Inorganic diphosphatase (PPA), EC 3.6.1.1
   H2O + Diphosphate → H+ + 2 Phosphate  (cytosol)
   Genes: WP_066331546.1 or WP_066335308.1 or WP_066335382.1 or WP_066337056.1

4. Inorganic triphosphatase (PPA2), EC 3.6.1.25
   H2O + Inorganic triphosphate → H+ + Phosphate + Diphosphate  (cytosol)
   Genes: WP_066335382.1 or WP_066337056.1

5. Phosphoenolpyruvate carboxylase (PPC), EC 4.1.1.31
   CO2 + H2O + Phosphoenolpyruvate → H+ + Oxaloacetate + Phosphate  (cytosol)
   Genes: WP_066331222.1

6. Phosphoenolpyruvate carboxykinase (PPCK), EC 4.1.1.49
   ATP + Oxaloacetate → ADP + CO2 + Phosphoenolpyruvate  (cytosol)
   Genes: WP_066331859.1

Genes: WP_066335871.1, WP_066331546.1, WP_066335308.1, WP_066335382.1, WP_066337056.1, WP_066331222.1, WP_066331859.1